EMBL GEMs Pisciglobus halotolerans DSM 27630: Nucleotides and nucleic acids
Organism: Pisciglobus halotolerans DSM 27630
6 reactions and 2 genes.
The model file names no subsystems; reactions are grouped by the subsystem or pathway that their identifiers have in BiGG, VMH, KEGG or MetaCyc, so a group may be only a fragment of its pathway.

- ATP + Deoxycytidine → ADP + DCMP + H+ in the cytosol. Deoxycytidine kinase (EC 2.7.1.145, 2.7.1.213, 2.7.1.74), encoded by WP_092090813.1.
- GTP + Nicotinamide adenine dinucleotide → GDP + H+ + Nicotinamide adenine dinucleotide phosphate in the cytosol. NAD kinase  GTP (EC 2.7.1.23), encoded by WP_092092289.1.
- DATP + Nicotinamide adenine dinucleotide → DADP + H+ + Nicotinamide adenine dinucleotide phosphate in the cytosol. NAD kinase  dATP (EC 2.7.1.23), encoded by WP_092092289.1.
- DGTP + Nicotinamide adenine dinucleotide → DGDP + H+ + Nicotinamide adenine dinucleotide phosphate in the cytosol. NAD kinase  dGTP (EC 2.7.1.23), encoded by WP_092092289.1.
- DCTP + Nicotinamide adenine dinucleotide → DCDP + H+ + Nicotinamide adenine dinucleotide phosphate in the cytosol. NAD kinase  dCTP (EC 2.7.1.23), encoded by WP_092092289.1.
- DTTP + Nicotinamide adenine dinucleotide → DTDP + H+ + Nicotinamide adenine dinucleotide phosphate in the cytosol. NAD kinase  dTTP (EC 2.7.1.23), encoded by WP_092092289.1.